# Lipid metabolism > glycerolipid biosynthesis > phosphatidylethanolamine > mitochondrial phosphatidylserine decarboxylation pathway > phosphatidylserine decarboxylase

Organism: Malus domestica
Source: MapMan bin assignment (PLAZA 5.0)

Genes assigned to this bin (1):
- MD06G1055900

Identifier: 5.2.4.3.3
Parent bin: Lipid metabolism > glycerolipid biosynthesis > phosphatidylethanolamine > mitochondrial phosphatidylserine decarboxylation pathway
